A KEGG organism pathway
Organism: Methanogenium organophilum (Prokaryotes > Archaea > Methanobacteriota > Methanogenium)
Genes are placed on KEGG's reference pathway by orthology. The organism may not use every step.

Reactions
Vanillate => 3,4-Dihydroxybenzoate. Vanillate + Cob(I)alamin <=> 3,4-Dihydroxybenzoate + Methylcobalamin (R07668, EC 2.1.1.382). Catalysed by methoxylated aromatic compound---corrinoid protein Co-methyltransferase: OU421_04700.
Phenol => 4-Hydroxybenzoate. 4-Hydroxybenzoate <=> Phenol + CO2 (R01238, EC 4.1.1.61). Catalysed by flavin prenyltransferase: OU421_09610.

This pathway is Aminobenzoate degradation - Methanogenium organophilum.
KEGG pathway mou00627
Class: Metabolism > Xenobiotics biodegradation and metabolism
